Glycerol degradation via glycerol kinase pathway in Cytobacillus firmus

Class: Polyol metabolism. Proteins placed by automatic annotation (unreviewed entries).

Sub-pathway: sn-glycerol 3-phosphate from glycerol
Step 1 of 1: glycerol kinase (EC 2.7.1.30). Genes: glpK (DFO70_12220, A0A366JKC3)
  glycerol + ATP = sn-glycerol 3-phosphate + ADP + H(+) [RHEA:21644]

Sub-pathway: glycerone phosphate from sn-glycerol 3-phosphate (anaerobic route)
Step 1 of 1: glycerol-3-phosphate dehydrogenase (EC 1.1.5.3). Genes: DFO70_12219 (A0A366JIR5), DFO70_108183 (A0A366JTI2)
  a quinone + sn-glycerol 3-phosphate = dihydroxyacetone phosphate + a quinol [RHEA:18977]
